Menaquinone biosynthesis in Mycolicibacterium frederiksbergense

Class: Quinol/quinone metabolism. Proteins placed by automatic annotation (unreviewed entries).

Sub-pathway: menaquinol from 1,4-dihydroxy-2-naphthoate
Step 1 of 2: 1,4-dihydroxy-2-naphthoate polyprenyltransferase (EC 2.5.1.74). Genes: menA (EXE63_10585, A0A6H0S291)
  an all-trans-polyprenyl diphosphate + 1,4-dihydroxy-2-naphthoate + H(+) = a 2-demethylmenaquinol + CO2 + diphosphate [RHEA:26478]
Step 2 of 2: demethylmenaquinone methyltransferase (EC 2.1.1.163). Genes: menG (EXE63_10220, A0A6H0S3H7)
  a 2-demethylmenaquinol + S-adenosyl-L-methionine = a menaquinol + S-adenosyl-L-homocysteine + H(+) [RHEA:42640]

Not placed at a step:
Member: o-succinylbenzoate synthase (EC 4.2.1.113). Genes: menC (EXE63_10265, A0A6H0S1J2)
  (1R,6R)-6-hydroxy-2-succinyl-cyclohexa-2,4-diene-1-carboxylate = 2-succinylbenzoate + H2O [RHEA:10196]
Member: 2-succinyl-5-enolpyruvyl-6-hydroxy-3-cyclohexene-1-carboxylic-acid synthase (EC 2.2.1.9). Genes: menD (EXE63_10245, A0A6H0S1Z0)
  isochorismate + 2-oxoglutarate + H(+) = 5-enolpyruvoyl-6-hydroxy-2-succinyl-cyclohex-3-ene-1-carboxylate + CO2 [RHEA:25593]
Member: 1,4-dihydroxy-2-naphthoyl-CoA synthase (EC 4.1.3.36). Genes: menB (EXE63_10380, A0A6H0S231)
  2-succinylbenzoyl-CoA + H(+) = 1,4-dihydroxy-2-naphthoyl-CoA + H2O [RHEA:26562]
